One subsystem of AGORA2 Capnocytophaga leadbetteri DSM 22902, a genome-scale metabolic model of Capnocytophaga leadbetteri DSM 22902, version 2.01: 114 reactions and 16 genes.

- 2-methylpropionyl-ACP,isobutyryl-ACP + H+ + Malonyl-[acyl-carrier protein] -> 4-methyl-3-oxo-pentanoyl-ACP + acyl carrier protein + CO2 in the cytosol. 2-methylpropionyl-ACPmalonyl-[acyl-carrier-protein] C-acyltransferase (decarboxylating) (EC 2.3.1.41), encoded by (C8P65_RS04680 or C8P65_RS10775) and (C8P65_RS00705 or C8P65_RS00885 or fabF or C8P65_RS01740).
- 4-methyl-3-oxo-pentanoyl-ACP + H+ + NADPH <-> 4-methyl-3-hydroxy-pentanoyl-ACP + NADP+ in the cytosol. 4-methyl-3-oxo-pentanoyl-ACPNADP+ oxidoreductase (EC 1.1.1.100), encoded by C8P65_RS00715 or flxB or C8P65_RS11920 or fabG.
- 3-methylbutanoyl-ACP,isovaleryl-ACP + H+ + Malonyl-[acyl-carrier protein] -> 5-methyl-3-oxo-hexanoyl-ACP + acyl carrier protein + CO2 in the cytosol. 3-methylbutanoyl-ACPmalonyl-[acyl-carrier-protein] C-acyltransferase (decarboxylating) (EC 2.3.1.41), encoded by (C8P65_RS00705 or C8P65_RS00885 or fabF or C8P65_RS01740) and (C8P65_RS04680 or C8P65_RS10775).
- 5-methyl-3-oxo-hexanoyl-ACP + H+ + NADPH <-> 5-methyl-3-hydroxy-hexanoyl-ACP + NADP+ in the cytosol. 5-methyl-3-oxo-hexanoyl-ACPNADP+ oxidoreductase (EC 1.1.1.100), encoded by fabG or C8P65_RS11920 or flxB or C8P65_RS00715.
- 5-methyl-3-hydroxy-hexanoyl-ACP -> 5-methyl-trans-hex-2-enoyl-ACP + H2O in the cytosol. 5-methyl-3-hydroxy-hexanoyl-ACP hydro-lyase (EC 4.2.1.59), no gene assigned.
- 5-methyl-trans-hex-2-enoyl-ACP + H+ + NADH -> 5-methyl-hexanoyl-ACP + NAD+ in the cytosol. 5-methyl-trans-hex-2-enoyl-ACPNAD+ oxidoreductase (A-specific) (EC 1.3.1.9), encoded by C8P65_RS10275.
- 5-methyl-hexanoyl-ACP + H+ + Malonyl-[acyl-carrier protein] -> 7-methyl-3-oxo-octanoyl-ACP + acyl carrier protein + CO2 in the cytosol. 5-methyl-hexanoyl-ACPmalonyl-[acyl-carrier-protein] C-acyltransferase (decarboxylating) (EC 2.3.1.41), encoded by (C8P65_RS04680 or C8P65_RS10775) and (C8P65_RS01740 or fabF or C8P65_RS00885 or C8P65_RS00705).
- 7-methyl-3-oxo-octanoyl-ACP + H+ + NADPH <-> 7-methyl-3-hydroxy-octanoyl-ACP + NADP+ in the cytosol. 7-methyl-3-oxo-octanoyl-ACPNADP+ oxidoreductase (EC 1.1.1.100), encoded by C8P65_RS00715 or C8P65_RS11920 or fabG or flxB.
- 7-methyl-3-hydroxy-octanoyl-ACP -> 7-methyl-trans-oct-2-enoyl-ACP + H2O in the cytosol. 7-methyl-3-hydroxy-octanoyl-ACP hydro-lyase (EC 4.2.1.59), no gene assigned.
- 7-methyl-trans-oct-2-enoyl-ACP + H+ + NADH -> 7-methyl-octanoyl-ACP + NAD+ in the cytosol. 7-methyl-trans-oct-2-enoyl-ACPNAD+ oxidoreductase (A-specific) (EC 1.3.1.9), encoded by C8P65_RS10275.
- 7-methyl-octanoyl-ACP + H+ + Malonyl-[acyl-carrier protein] -> 9-methyl-3-oxo-decanoyl-ACP + acyl carrier protein + CO2 in the cytosol. 7-methyl-octanoyl-ACPmalonyl-[acyl-carrier-protein] C-acyltransferase (decarboxylating) (EC 2.3.1.41), encoded by (C8P65_RS10775 or C8P65_RS04680) and (fabF or C8P65_RS01740 or C8P65_RS00705 or C8P65_RS00885).
- 9-methyl-3-oxo-decanoyl-ACP + H+ + NADPH <-> 9-methyl-3-hydroxy-decanoyl-ACP + NADP+ in the cytosol. 9-methyl-3-oxo-decanoyl-ACPNADP+ oxidoreductase (EC 1.1.1.100), encoded by C8P65_RS00715 or flxB or C8P65_RS11920 or fabG.
- 9-methyl-3-hydroxy-decanoyl-ACP -> 9-methyl-trans-dec-2-enoyl-ACP + H2O in the cytosol. 9-methyl-3-hydroxy-decanoyl-ACP hydro-lyase (EC 4.2.1.59), no gene assigned.
- 9-methyl-trans-dec-2-enoyl-ACP + H+ + NADH -> 9-methyl-decanoyl-ACP + NAD+ in the cytosol. 9-methyl-trans-dec-2-enoyl-ACPNAD+ oxidoreductase (A-specific) (EC 1.3.1.9), encoded by C8P65_RS10275.
- 9-methyl-decanoyl-ACP + H+ + Malonyl-[acyl-carrier protein] -> 11-methyl-3-oxo-dodecanoyl-ACP + acyl carrier protein + CO2 in the cytosol. 9-methyl-decanoyl-ACPmalonyl-[acyl-carrier-protein] C-acyltransferase (decarboxylating) (EC 2.3.1.41), encoded by (C8P65_RS10775 or C8P65_RS04680) and (C8P65_RS00885 or C8P65_RS00705 or C8P65_RS01740 or fabF).
- 11-methyl-3-oxo-dodecanoyl-ACP + H+ + NADPH <-> 11-methyl-3-hydroxy-dodecanoyl-ACP + NADP+ in the cytosol. 11-methyl-3-oxo-dodecanoyl-ACPNADP+ oxidoreductase (EC 1.1.1.100), encoded by C8P65_RS00715 or fabG or C8P65_RS11920 or flxB.
- 11-methyl-3-hydroxy-dodecanoyl-ACP -> 11-methyl-trans-dodec-2-enoyl-ACP + H2O in the cytosol. 11-methyl-3-hydroxy-dodecanoyl-ACP hydro-lyase (EC 4.2.1.59), no gene assigned.
- 11-methyl-trans-dodec-2-enoyl-ACP + H+ + NADH -> 11-methyl-dodecanoyl-ACP + NAD+ in the cytosol. 11-methyl-trans-dodec-2-enoyl-ACPNAD+ oxidoreductase (A-specific) (EC 1.3.1.9), encoded by C8P65_RS10275.
- 11-methyl-dodecanoyl-ACP + H+ + Malonyl-[acyl-carrier protein] -> 13-methyl-3-oxo-tetra-decanoyl-ACP + acyl carrier protein + CO2 in the cytosol. 11-methyl-dodecanoyl-ACPmalonyl-[acyl-carrier-protein] C-acyltransferase (decarboxylating) (EC 2.3.1.41), encoded by (C8P65_RS10775 or C8P65_RS04680) and (C8P65_RS01740 or fabF or C8P65_RS00885 or C8P65_RS00705).
- 13-methyl-3-oxo-tetra-decanoyl-ACP + H+ + NADPH <-> 13-methyl-3-hydroxy-tetra-decanoyl-ACP + NADP+ in the cytosol. 13-methyl-3-oxo-tetra-decanoyl-ACPNADP+ oxidoreductase (EC 1.1.1.100), encoded by flxB or fabG or C8P65_RS11920 or C8P65_RS00715.
- 13-methyl-3-hydroxy-tetra-decanoyl-ACP -> 13-methyl-trans-tetra-dec-2-enoyl-ACP + H2O in the cytosol. 13-methyl-3-hydroxy-tetra-decanoyl-ACP hydro-lyase (EC 4.2.1.59), no gene assigned.
- 13-methyl-trans-tetra-dec-2-enoyl-ACP + H+ + NADH -> 13-methyl-tetra-decanoyl-ACP + NAD+ in the cytosol. 13-methyl-trans-tetra-dec-2-enoyl-ACPNAD+ oxidoreductase (A-specific) (EC 1.3.1.9), encoded by C8P65_RS10275.
- 13-methyl-tetra-decanoyl-ACP + H+ + Malonyl-[acyl-carrier protein] -> 15-methyl-3-oxo-hexa-decanoyl-ACP + acyl carrier protein + CO2 in the cytosol. 13-methyl-tetra-decanoyl-ACPmalonyl-[acyl-carrier-protein] C-acyltransferase (decarboxylating) (EC 2.3.1.41), encoded by (C8P65_RS00705 or C8P65_RS00885 or fabF or C8P65_RS01740) and (C8P65_RS10775 or C8P65_RS04680).
- 15-methyl-3-oxo-hexa-decanoyl-ACP + H+ + NADPH <-> 15-methyl-3-hydroxy-hexa-decanoyl-ACP + NADP+ in the cytosol. 15-methyl-3-oxo-hexa-decanoyl-ACPNADP+ oxidoreductase (EC 1.1.1.100), encoded by C8P65_RS00715 or fabG or C8P65_RS11920 or flxB.
- 15-methyl-3-hydroxy-hexa-decanoyl-ACP -> 15-methyl-trans-hexa-dec-2-enoyl-ACP + H2O in the cytosol. 15-methyl-3-hydroxy-hexa-decanoyl-ACP hydro-lyase (EC 4.2.1.59), no gene assigned.
- 15-methyl-trans-hexa-dec-2-enoyl-ACP + H+ + NADH -> 15-methyl-hexa-decanoyl-ACP + NAD+ in the cytosol. 15-methyl-trans-hexa-dec-2-enoyl-ACPNAD+ oxidoreductase (A-specific) (EC 1.3.1.9), encoded by C8P65_RS10275.
- 2-methylbutanoyl-ACP,2-methylbutyryl-ACP + H+ + Malonyl-[acyl-carrier protein] -> 4-methyl-3-oxo-hexanoyl-ACP + acyl carrier protein + CO2 in the cytosol. 4-methyl-3-oxo-hexanoyl-ACPmalonyl-[acyl-carrier-protein] C-acyltransferase (decarboxylating) (EC 2.3.1.41), encoded by (C8P65_RS04680 or C8P65_RS10775) and (fabF or C8P65_RS01740 or C8P65_RS00705 or C8P65_RS00885).
- 4-methyl-3-oxo-hexanoyl-ACP + H+ + NADPH <-> 4-methyl-3-hydroxy-hexanoyl-ACP + NADP+ in the cytosol. 4-methyl-3-oxo-hexanoyl-ACPNADP+ oxidoreductase (EC 1.1.1.100), encoded by C8P65_RS00715 or flxB or C8P65_RS11920 or fabG.
- 4-methyl-3-hydroxy-hexanoyl-ACP -> 4-methyl-trans-hex-2-enoyl-ACP + H2O in the cytosol. 4-methyl-3-hydroxy-hexanoyl-ACP hydro-lyase (EC 4.2.1.59), no gene assigned.
- 4-methyl-trans-hex-2-enoyl-ACP + H+ + NADH -> 4-methyl-hexanoyl-ACP + NAD+ in the cytosol. 4-methyl-trans-hex-2-enoyl-ACPNAD+ oxidoreductase (A-specific) (EC 1.3.1.9), encoded by C8P65_RS10275.
- 4-methyl-hexanoyl-ACP + H+ + Malonyl-[acyl-carrier protein] -> 6-methyl-3-oxo-octanoyl-ACP + acyl carrier protein + CO2 in the cytosol. 4-methyl-hexanoyl-ACPmalonyl-[acyl-carrier-protein] C-acyltransferase (decarboxylating) (EC 2.3.1.41), encoded by (C8P65_RS10775 or C8P65_RS04680) and (C8P65_RS00705 or C8P65_RS00885 or fabF or C8P65_RS01740).
- 6-methyl-3-oxo-octanoyl-ACP + H+ + NADPH <-> 6-methyl-3-hydroxy-octanoyl-ACP + NADP+ in the cytosol. 6-methyl-3-oxo-octanoyl-ACPNADP+ oxidoreductase (EC 1.1.1.100), encoded by fabG or C8P65_RS11920 or flxB or C8P65_RS00715.
- 6-methyl-3-hydroxy-octanoyl-ACP -> 6-methyl-trans-oct-2-enoyl-ACP + H2O in the cytosol. 6-methyl-3-hydroxy-octanoyl-ACP hydro-lyase (EC 4.2.1.59), no gene assigned.
- 6-methyl-trans-oct-2-enoyl-ACP + H+ + NADH -> 6-methyl-octanoyl-ACP + NAD+ in the cytosol. 6-methyl-trans-oct-2-enoyl-ACPNAD+ oxidoreductase (A-specific) (EC 1.3.1.9), encoded by C8P65_RS10275.
- 6-methyl-octanoyl-ACP + H+ + Malonyl-[acyl-carrier protein] -> 8-methyl-3-oxo-decanoyl-ACP + acyl carrier protein + CO2 in the cytosol. 6-methyl-octanoyl-ACPmalonyl-[acyl-carrier-protein] C-acyltransferase (decarboxylating) (EC 2.3.1.41), encoded by (C8P65_RS04680 or C8P65_RS10775) and (C8P65_RS01740 or fabF or C8P65_RS00885 or C8P65_RS00705).
- 8-methyl-3-oxo-decanoyl-ACP + H+ + NADPH <-> 8-methyl-3-hydroxy-decanoyl-ACP + NADP+ in the cytosol. 8-methyl-3-oxo-decanoyl-ACPNADP+ oxidoreductase (EC 1.1.1.100), encoded by fabG or C8P65_RS11920 or flxB or C8P65_RS00715.
- 8-methyl-3-hydroxy-decanoyl-ACP -> 8-methyl-trans-dec-2-enoyl-ACP + H2O in the cytosol. 8-methyl-3-hydroxy-decanoyl-ACP hydro-lyase (EC 4.2.1.59), no gene assigned.
- 8-methyl-trans-dec-2-enoyl-ACP + H+ + NADH -> 8-methyl-decanoyl-ACP + NAD+ in the cytosol. 8-methyl-trans-dec-2-enoyl-ACPNAD+ oxidoreductase (A-specific) (EC 1.3.1.9), encoded by C8P65_RS10275.
- 8-methyl-decanoyl-ACP + H+ + Malonyl-[acyl-carrier protein] -> 10-methyl-3-oxo-dodecanoyl-ACP + acyl carrier protein + CO2 in the cytosol. 8-methyl-decanoyl-ACPmalonyl-[acyl-carrier-protein] C-acyltransferase (decarboxylating) (EC 2.3.1.41), encoded by (C8P65_RS00705 or C8P65_RS00885 or fabF or C8P65_RS01740) and (C8P65_RS04680 or C8P65_RS10775).
- 10-methyl-3-oxo-dodecanoyl-ACP + H+ + NADPH <-> 10-methyl-3-hydroxy-dodecanoyl-ACP + NADP+ in the cytosol. 10-methyl-3-oxo-dodecanoyl-ACPNADP+ oxidoreductase (EC 1.1.1.100), encoded by C8P65_RS11920 or fabG or flxB or C8P65_RS00715.
- 10-methyl-3-hydroxy-dodecanoyl-ACP -> 10-methyl-trans-dodec-2-enoyl-ACP + H2O in the cytosol. 10-methyl-3-hydroxy-dodecanoyl-ACP hydro-lyase (EC 4.2.1.59), no gene assigned.
- 10-methyl-trans-dodec-2-enoyl-ACP + H+ + NADH -> 10-methyl-dodecanoyl-ACP + NAD+ in the cytosol. 10-methyl-trans-dodec-2-enoyl-ACPNAD+ oxidoreductase (A-specific) (EC 1.3.1.9), encoded by C8P65_RS10275.
- 10-methyl-dodecanoyl-ACP + H+ + Malonyl-[acyl-carrier protein] -> 12-methyl-3-oxo-tetra-decanoyl-ACP + acyl carrier protein + CO2 in the cytosol. 10-methyl-dodecanoyl-ACPmalonyl-[acyl-carrier-protein] C-acyltransferase (decarboxylating) (EC 2.3.1.41), encoded by (C8P65_RS10775 or C8P65_RS04680) and (C8P65_RS01740 or fabF or C8P65_RS00885 or C8P65_RS00705).
- 12-methyl-3-oxo-tetra-decanoyl-ACP + H+ + NADPH <-> 12-methyl-3-hydroxy-tetra-decanoyl-ACP + NADP+ in the cytosol. 12-methyl-3-oxo-tetra-decanoyl-ACPNADP+ oxidoreductase (EC 1.1.1.100), encoded by C8P65_RS00715 or C8P65_RS11920 or fabG or flxB.
- 12-methyl-3-hydroxy-tetra-decanoyl-ACP -> 12-methyl-trans-tetra-dec-2-enoyl-ACP + H2O in the cytosol. 12-methyl-3-hydroxy-tetra-decanoyl-ACP hydro-lyase (EC 4.2.1.59), no gene assigned.
- 12-methyl-trans-tetra-dec-2-enoyl-ACP + H+ + NADH -> 12-methyl-tetra-decanoyl-ACP + NAD+ in the cytosol. 12-methyl-trans-tetra-dec-2-enoyl-ACPNAD+ oxidoreductase (A-specific) (EC 1.3.1.9), encoded by C8P65_RS10275.
- 12-methyl-tetra-decanoyl-ACP + H+ + Malonyl-[acyl-carrier protein] -> 14-methyl-3-oxo-hexa-decanoyl-ACP + acyl carrier protein + CO2 in the cytosol. 12-methyl-tetra-decanoyl-ACPmalonyl-[acyl-carrier-protein] C-acyltransferase (decarboxylating) (EC 2.3.1.41), encoded by (C8P65_RS00885 or C8P65_RS00705 or C8P65_RS01740 or fabF) and (C8P65_RS04680 or C8P65_RS10775).
- 14-methyl-3-oxo-hexa-decanoyl-ACP + H+ + NADPH <-> 14-methyl-3-hydroxy-hexa-decanoyl-ACP + NADP+ in the cytosol. 14-methyl-3-oxo-hexa-decanoyl-ACPNADP+ oxidoreductase (EC 1.1.1.100), encoded by flxB or fabG or C8P65_RS11920 or C8P65_RS00715.
- 14-methyl-3-hydroxy-hexa-decanoyl-ACP -> 14-methyl-trans-hexa-dec-2-enoyl-ACP + H2O in the cytosol. 14-methyl-3-hydroxy-hexa-decanoyl-ACP hydro-lyase (EC 4.2.1.59), no gene assigned.
- 14-methyl-trans-hexa-dec-2-enoyl-ACP + H+ + NADH -> 14-methyl-hexa-decanoyl-ACP + NAD+ in the cytosol. 14-methyl-trans-hexa-dec-2-enoyl-ACPNAD+ oxidoreductase (A-specific) (EC 1.3.1.9), encoded by C8P65_RS10275.
- H+ + NADH + trans-Oct-2-enoyl-CoA -> NAD+ + Octanoyl-CoA (n-C8:0CoA) in the cytosol. acyl-CoA dehydrogenase (octanoyl-CoA), reversed (EC 1.3.8.7, 1.3.8.8), encoded by C8P65_RS00525.
- trans-Dec-2-enoyl-CoA + H+ + NADH -> Decanoyl-CoA (n-C10:0CoA) + NAD+ in the cytosol. acyl-CoA dehydrogenase (decanoyl-CoA), reversed (EC 1.3.8.7, 1.3.8.8), encoded by C8P65_RS00525.
- trans-Dodec-2-enoyl-CoA + H+ + NADH -> Dodecanoyl-CoA (n-C12:0CoA) + NAD+ in the cytosol. acyl-CoA dehydrogenase (dodecanoyl-CoA), reversed (EC 1.3.8.7, 1.3.8.8), encoded by C8P65_RS00525.
- H+ + NADH + trans-Tetradec-2-enoyl-CoA -> NAD+ + Tetradecanoyl-CoA (n-C14:0CoA) in the cytosol. acyl-CoA dehydrogenase (tetradecanoyl-CoA), reversed (EC 1.3.8.7, 1.3.8.8), encoded by C8P65_RS00525.
- H+ + trans-Hexadec-2-enoyl-CoA + NADH -> NAD+ + Palmitoyl-CoA (n-C16:0CoA) in the cytosol. acyl-CoA dehydrogenase (hexadecanoyl-CoA), irreversible (EC 1.3.8.7, 1.3.8.8), encoded by C8P65_RS00525.
- 10-methyl-trans-undec-2-enoyl-ACP + H+ + NADH -> 10-methyl-undecanoyl-ACP + NAD+ in the cytosol. 10-methyl-trans-undec-2-enoyl-ACPNAD+ oxidoreductase (A-specific) (EC 1.3.1.9), encoded by C8P65_RS10275.
- 10-methyl-undecanoyl-ACP + H+ + Malonyl-[acyl-carrier protein] -> 12-methyl-3-oxo-tridecanoyl-ACP + acyl carrier protein + CO2 in the cytosol. 10-methyl-undecanoyl-ACPmalonyl-[acyl-carrier-protein] C-acyltransferase (decarboxylating) (EC 2.3.1.41), encoded by (C8P65_RS10775 or C8P65_RS04680) and (C8P65_RS00705 or C8P65_RS00885 or fabF or C8P65_RS01740).
- 12-methyl-3-oxo-tridecanoyl-ACP + H+ + NADPH <-> 12-methyl-3-hydroxy-tridecanoyl-ACP + NADP+ in the cytosol. 12-methyl-3-oxo-tridecanoyl-ACPNADP+ oxidoreductase (EC 1.1.1.100), encoded by C8P65_RS00715 or flxB or fabG or C8P65_RS11920.
- 12-methyl-trans-tridec-2-enoyl-ACP + H+ + NADH -> 12-methyl-tridecanoyl-ACP + NAD+ in the cytosol. 12-methyl-trans-tridec-2-enoyl-ACPNAD+ oxidoreductase (A-specific) (EC 1.3.1.9), encoded by C8P65_RS10275.
- 12-methyl-tridecanoyl-ACP + H+ + Malonyl-[acyl-carrier protein] -> 14-methyl-3-oxo-pentadecanoyl-ACP + acyl carrier protein + CO2 in the cytosol. 12-methyl-tridecanoyl-ACPmalonyl-[acyl-carrier-protein] C-acyltransferase (decarboxylating) (EC 2.3.1.41), encoded by (C8P65_RS10775 or C8P65_RS04680) and (fabF or C8P65_RS01740 or C8P65_RS00705 or C8P65_RS00885).
- 14-methyl-3-oxo-pentadecanoyl-ACP + H+ + NADPH <-> 14-methyl-3-hydroxy-pentadecanoyl-ACP + NADP+ in the cytosol. 14-methyl-3-oxo-pentadecanoyl-ACPNADP+ oxidoreductase (EC 1.1.1.100), encoded by flxB or fabG or C8P65_RS11920 or C8P65_RS00715.
- 14-methyl-trans-pentadec-2-enoyl-ACP + H+ + NADH -> 14-methyl-pentadecanoyl-ACP + NAD+ in the cytosol. 14-methyl-trans-pentadec-2-enoyl-ACPNAD+ oxidoreductase (A-specific) (EC 1.3.1.9), encoded by C8P65_RS10275.
- 4-methyl-trans-pent-2-enoyl-ACP + H+ + NADH -> 4-methyl-pentanoyl-ACP + NAD+ in the cytosol. 4-methyl-trans-pent-2-enoyl-ACPNAD+ oxidoreductase (A-specific) (EC 1.3.1.9), encoded by C8P65_RS10275.
- 4-methyl-pentanoyl-ACP + H+ + Malonyl-[acyl-carrier protein] -> 6-methyl-3-oxo-heptanoyl-ACP + acyl carrier protein + CO2 in the cytosol. 4-methyl-pentanoyl-ACPmalonyl-[acyl-carrier-protein] C-acyltransferase (decarboxylating) (EC 2.3.1.41), encoded by (C8P65_RS04680 or C8P65_RS10775) and (fabF or C8P65_RS01740 or C8P65_RS00705 or C8P65_RS00885).
- 6-methyl-3-oxo-heptanoyl-ACP + H+ + NADPH <-> 6-methyl-3-hydroxy-heptanoyl-ACP + NADP+ in the cytosol. 6-methyl-3-oxo-heptanoyl-ACPNADP+ oxidoreductase (EC 1.1.1.100), encoded by C8P65_RS00715 or fabG or C8P65_RS11920 or flxB.
- 6-methyl-trans-hept-2-enoyl-ACP + H+ + NADH -> 6-methyl-heptanoyl-ACP + NAD+ in the cytosol. 6-methyl-trans-hept-2-enoyl-ACPNAD+ oxidoreductase (A-specific) (EC 1.3.1.9), encoded by C8P65_RS10275.
- 6-methyl-heptanoyl-ACP + H+ + Malonyl-[acyl-carrier protein] -> 8-methyl-3-oxo-nonanoyl-ACP + acyl carrier protein + CO2 in the cytosol. 6-methyl-heptanoyl-ACPmalonyl-[acyl-carrier-protein] C-acyltransferase (decarboxylating) (EC 2.3.1.41), encoded by (C8P65_RS04680 or C8P65_RS10775) and (C8P65_RS00705 or C8P65_RS00885 or fabF or C8P65_RS01740).
- 8-methyl-3-oxo-nonanoyl-ACP + H+ + NADPH <-> 8-methyl-3-hydroxy-nonanoyl-ACP + NADP+ in the cytosol. 8-methyl-3-oxo-nonanoyl-ACPNADP+ oxidoreductase (EC 1.1.1.100), encoded by fabG or C8P65_RS11920 or flxB or C8P65_RS00715.
- 8-methyl-trans-non-2-enoyl-ACP + H+ + NADH -> 8-methyl-nonanoyl-ACP + NAD+ in the cytosol. 8-methyl-trans-non-2-enoyl-ACPNAD+ oxidoreductase (A-specific) (EC 1.3.1.9), encoded by C8P65_RS10275.
- 8-methyl-nonanoyl-ACP + H+ + Malonyl-[acyl-carrier protein] -> 10-methyl-3-oxo-undecanoyl-ACP + acyl carrier protein + CO2 in the cytosol. 8-methyl-nonanoyl-ACPmalonyl-[acyl-carrier-protein] C-acyltransferase (decarboxylating) (EC 2.3.1.41), encoded by (C8P65_RS10775 or C8P65_RS04680) and (C8P65_RS00705 or C8P65_RS00885 or fabF or C8P65_RS01740).
- 10-methyl-3-oxo-undecanoyl-ACP + H+ + NADPH <-> 10-methyl-3-hydroxy-undecanoyl-ACP + NADP+ in the cytosol. 10-methyl-3-oxo-undecanoyl-ACPNADP+ oxidoreductase (EC 1.1.1.100), encoded by flxB or C8P65_RS11920 or fabG or C8P65_RS00715.
- ATP + CoA + tetradecanoate (n-C14:0) -> AMP + Diphosphate + Tetradecanoyl-CoA (n-C14:0CoA) in the cytosol. Fatty-Acid- Coenzyme A Ligase (Tetradecanoate) (EC 6.2.1.3), encoded by C8P65_RS10710 or C8P65_RS08600 or C8P65_RS03250.
- ATP + CoA + Hexadecanoate (n-C16:0) -> AMP + Palmitoyl-CoA (n-C16:0CoA) + Diphosphate in the cytosol. C160 Fatty Acid Activation (EC 6.2.1.3), encoded by C8P65_RS03250 or C8P65_RS08600 or C8P65_RS10710.
- ATP + CoA + Hexadecenoate (n-C16:1) <-> AMP + Hexadecenoyl-CoA (n-C16:1CoA) + Diphosphate in the cytosol. Fatty-Acid- Coenzyme A Ligase (Hexadecenoate), encoded by C8P65_RS10710 or C8P65_RS03250 or C8P65_RS08600.
- ATP + CoA + octadecanoate (n-C18:0) -> AMP + Diphosphate + Stearoyl-CoA (n-C18:0CoA) in the cytosol. C180 Fatty Acid Activation (EC 6.2.1.3), encoded by C8P65_RS10710 or C8P65_RS08600 or C8P65_RS03250.
- ATP + CoA + octadecenoate (n-C18:1) -> AMP + Octadecenoyl-CoA (n-C18:1CoA) + Diphosphate in the cytosol. C181 Fatty Acid Activation (EC 6.2.1.3), encoded by C8P65_RS10710 or C8P65_RS03250 or C8P65_RS08600.
- ATP + CoA + Fatty acid (Anteiso-C15:0) <-> fa4coa,Anteiso-C15:0 CoA Anteisopentadecanoyl-CoA + AMP + Diphosphate in the cytosol. fatty-acid--CoA ligase (ANTEISO15) (EC 6.2.1.3), encoded by C8P65_RS10710 or C8P65_RS03250 or C8P65_RS08600.
- ATP + CoA + Fatty acid (Anteiso-C17:0) <-> fa12coa,Anteiso-C17:0 CoA Anteisoheptadecanoyl-CoA + AMP + Diphosphate in the cytosol. fatty-acid--CoA ligase (ANTEISO17) (EC 6.2.1.3), encoded by C8P65_RS10710 or C8P65_RS08600 or C8P65_RS03250.
- ATP + CoA + Fatty acid (Iso-C14:0) <-> AMP + fa1coa,Iso-C14:0 CoA Isotetradecanoyl-CoA + Diphosphate in the cytosol. fatty-acid--CoA ligase (ISO14) (EC 6.2.1.3), encoded by C8P65_RS10710 or C8P65_RS08600 or C8P65_RS03250.
- ATP + CoA + Fatty acid (Iso-C15:0) <-> AMP + fa3coa,Iso-C15:0 CoA Isopentadecanoyl-CoA + Diphosphate in the cytosol. fatty-acid--CoA ligase (ISO15) (EC 6.2.1.3), encoded by C8P65_RS10710 or C8P65_RS08600 or C8P65_RS03250.
- ATP + CoA + Fatty acid (iso-C16:0) <-> AMP + fa6coa,Iso-C16:0 CoA Isohexadecanoyl-CoA + Diphosphate in the cytosol. fatty-acid--CoA ligase (ISO16) (EC 6.2.1.3), encoded by C8P65_RS10710 or C8P65_RS03250 or C8P65_RS08600.
- ATP + CoA + Fatty acid (Iso-C17:0) <-> AMP + fa11coa, Iso-C17:0 CoA Isoheptadecanoyl-CoA + Diphosphate in the cytosol. fatty-acid--CoA ligase (ISO17) (EC 6.2.1.3), encoded by C8P65_RS10710 or C8P65_RS08600 or C8P65_RS03250.
- Acetyl-ACP + H+ + Malonyl-[acyl-carrier protein] -> acyl carrier protein + Acetoacetyl-ACP + CO2 in the cytosol. beta-ketoacyl-ACP synthase (EC 2.3.1.41), encoded by ((fabF or C8P65_RS01740 or C8P65_RS00705 or C8P65_RS00885) and (C8P65_RS04680 or C8P65_RS10775)) or C8P65_RS00050.
- Acetoacetyl-ACP + H+ + NADPH <-> (3R)-3-Hydroxyacyl-[acyl-carrier protein] + NADP+ in the cytosol. 3-oxoacyl-[acyl-carrier-protein] reductase (n-C4:0) (EC 1.1.1.100), encoded by flxB or C8P65_RS11920 or fabG or C8P65_RS00715.
- (3R)-3-Hydroxyacyl-[acyl-carrier protein] -> But-2-enoyl-[acyl-carrier protein] + H2O in the cytosol. 3-hydroxyacyl-[acyl-carrier-protein] dehydratase (n-C4:0) (EC 4.2.1.59), no gene assigned.
- But-2-enoyl-[acyl-carrier protein] + H+ + NADH -> Butyryl-ACP (n-C4:0ACP) + NAD+ in the cytosol. enoyl-[acyl-carrier-protein] reductase (NADH) (n-C4:0) (EC 1.3.1.9), encoded by C8P65_RS10275.
- Butyryl-ACP (n-C4:0ACP) + H+ + Malonyl-[acyl-carrier protein] -> 3-Oxohexanoyl-[acyl-carrier protein] + acyl carrier protein + CO2 in the cytosol. 3-oxoacyl-[acyl-carrier-protein] synthase (n-C6:0) (EC 2.3.1.41), encoded by ((C8P65_RS10775 or C8P65_RS04680) and (C8P65_RS01740 or fabF or C8P65_RS00885 or C8P65_RS00705)) or C8P65_RS00050.
- 3-Oxohexanoyl-[acyl-carrier protein] + H+ + NADPH <-> (R)-3-Hydroxyhexanoyl-[acyl-carrier protein] + NADP+ in the cytosol. 3-oxoacyl-[acyl-carrier-protein] reductase (n-C6:0) (EC 1.1.1.100), encoded by C8P65_RS00715 or fabG or C8P65_RS11920 or flxB.
- (R)-3-Hydroxyhexanoyl-[acyl-carrier protein] -> H2O + trans-Hex-2-enoyl-[acyl-carrier protein] in the cytosol. 3-hydroxyacyl-[acyl-carrier-protein] dehydratase (n-C6:0) (EC 4.2.1.59), no gene assigned.
- H+ + NADH + trans-Hex-2-enoyl-[acyl-carrier protein] -> Hexanoyl-ACP (n-C6:0ACP) + NAD+ in the cytosol. enoyl-[acyl-carrier-protein] reductase (NADH) (n-C6:0) (EC 1.3.1.9), encoded by C8P65_RS10275.
- H+ + Hexanoyl-ACP (n-C6:0ACP) + Malonyl-[acyl-carrier protein] -> 3-Oxooctanoyl-[acyl-carrier protein] + acyl carrier protein + CO2 in the cytosol. 3-oxoacyl-[acyl-carrier-protein] synthase (n-C8:0) (EC 2.3.1.41), encoded by ((C8P65_RS00885 or C8P65_RS00705 or C8P65_RS01740 or fabF) and (C8P65_RS10775 or C8P65_RS04680)) or C8P65_RS00050.
- 3-Oxooctanoyl-[acyl-carrier protein] + H+ + NADPH <-> (R)-3-Hydroxyoctanoyl-[acyl-carrier protein] + NADP+ in the cytosol. 3-oxoacyl-[acyl-carrier-protein] reductase (n-C8:0) (EC 1.1.1.100), encoded by C8P65_RS00715 or flxB or fabG or C8P65_RS11920.
- (R)-3-Hydroxyoctanoyl-[acyl-carrier protein] -> H2O + trans-Oct-2-enoyl-[acyl-carrier protein] in the cytosol. 3-hydroxyacyl-[acyl-carrier-protein] dehydratase (n-C8:0) (EC 4.2.1.59), no gene assigned.
- H+ + NADH + trans-Oct-2-enoyl-[acyl-carrier protein] -> NAD+ + Octanoyl-ACP (n-C8:0ACP) in the cytosol. enoyl-[acyl-carrier-protein] reductase (NADH) (n-C8:0) (EC 1.3.1.9), encoded by C8P65_RS10275.
- H+ + Malonyl-[acyl-carrier protein] + Octanoyl-ACP (n-C8:0ACP) -> 3-Oxodecanoyl-[acyl-carrier protein] + acyl carrier protein + CO2 in the cytosol. 3-oxoacyl-[acyl-carrier-protein] synthase (n-C10:0) (EC 2.3.1.41), encoded by ((C8P65_RS04680 or C8P65_RS10775) and (fabF or C8P65_RS01740 or C8P65_RS00705 or C8P65_RS00885)) or C8P65_RS00050.
- 3-Oxodecanoyl-[acyl-carrier protein] + H+ + NADPH <-> (R)-3-Hydroxydecanoyl-[acyl-carrier protein] + NADP+ in the cytosol. 3-oxoacyl-[acyl-carrier-protein] reductase (n-C10:0) (EC 1.1.1.100), encoded by C8P65_RS00715 or C8P65_RS11920 or fabG or flxB.
- (R)-3-Hydroxydecanoyl-[acyl-carrier protein] -> H2O + trans-Dec-2-enoyl-[acyl-carrier protein] in the cytosol. 3-hydroxyacyl-[acyl-carrier-protein] dehydratase (n-C10:0) (EC 4.2.1.59), no gene assigned.
- H+ + NADH + trans-Dec-2-enoyl-[acyl-carrier protein] -> Decanoyl-ACP (n-C10:0ACP) + NAD+ in the cytosol. enoyl-[acyl-carrier-protein] reductase (NADH) (n-C10:0) (EC 1.3.1.9), encoded by C8P65_RS10275.
- Decanoyl-ACP (n-C10:0ACP) + H+ + Malonyl-[acyl-carrier protein] -> 3-Oxododecanoyl-[acyl-carrier protein] + acyl carrier protein + CO2 in the cytosol. 3-oxoacyl-[acyl-carrier-protein] synthase (n-C12:0) (EC 2.3.1.41), encoded by ((C8P65_RS10775 or C8P65_RS04680) and (C8P65_RS00705 or C8P65_RS00885 or fabF or C8P65_RS01740)) or C8P65_RS00050.
- 3-Oxododecanoyl-[acyl-carrier protein] + H+ + NADPH <-> (R)-3-Hydroxydodecanoyl-[acyl-carrier protein] + NADP+ in the cytosol. 3-oxoacyl-[acyl-carrier-protein] reductase (n-C12:0) (EC 1.1.1.100), encoded by C8P65_RS11920 or fabG or flxB or C8P65_RS00715.
- (R)-3-Hydroxydodecanoyl-[acyl-carrier protein] -> H2O + trans-Dodec-2-enoyl-[acyl-carrier protein] in the cytosol. 3-hydroxyacyl-[acyl-carrier-protein] dehydratase (n-C12:0) (EC 4.2.1.59), no gene assigned.
- H+ + NADH + trans-Dodec-2-enoyl-[acyl-carrier protein] -> Dodecanoyl-ACP (n-C12:0ACP) + NAD+ in the cytosol. enoyl-[acyl-carrier-protein] reductase (NADH) (n-C12:0) (EC 1.3.1.9), encoded by C8P65_RS10275.
- Dodecanoyl-ACP (n-C12:0ACP) + H+ + Malonyl-[acyl-carrier protein] -> 3-Oxotetradecanoyl-[acyl-carrier protein] + acyl carrier protein + CO2 in the cytosol. 3-oxoacyl-[acyl-carrier-protein] synthase (n-C14:0) (EC 2.3.1.41), encoded by ((C8P65_RS04680 or C8P65_RS10775) and (C8P65_RS00885 or C8P65_RS00705 or C8P65_RS01740 or fabF)) or C8P65_RS00050.
- 3-Oxotetradecanoyl-[acyl-carrier protein] + H+ + NADPH <-> (R)-3-Hydroxytetradecanoyl-[acyl-carrier protein] + NADP+ in the cytosol. 3-oxoacyl-[acyl-carrier-protein] reductase (n-C14:0) (EC 1.1.1.100), encoded by fabG or C8P65_RS11920 or flxB or C8P65_RS00715.
- (R)-3-Hydroxytetradecanoyl-[acyl-carrier protein] -> H2O + trans-Tetradec-2-enoyl-[acyl-carrier protein] in the cytosol. 3-hydroxyacyl-[acyl-carrier-protein] dehydratase (n-C14:0) (EC 4.2.1.59), no gene assigned.
- H+ + NADH + trans-Tetradec-2-enoyl-[acyl-carrier protein] -> Myristoyl-ACP (n-C14:0ACP) + NAD+ in the cytosol. enoyl-[acyl-carrier-protein] reductase (NADH) (n-C14:0) (EC 1.3.1.9), encoded by C8P65_RS10275.
- H+ + Malonyl-[acyl-carrier protein] + Myristoyl-ACP (n-C14:0ACP) -> 3-Oxohexadecanoyl-[acyl-carrier protein] + acyl carrier protein + CO2 in the cytosol. 3-oxoacyl-[acyl-carrier-protein] synthase (n-C16:0) (EC 2.3.1.41), encoded by ((C8P65_RS00705 or C8P65_RS00885 or fabF or C8P65_RS01740) and (C8P65_RS10775 or C8P65_RS04680)) or C8P65_RS00050.
- 3-Oxohexadecanoyl-[acyl-carrier protein] + H+ + NADPH <-> R-3-hydroxypalmitoyl-[acyl-carrier protein] + NADP+ in the cytosol. 3-oxoacyl-[acyl-carrier-protein] reductase (n-C16:0) (EC 1.1.1.100), encoded by C8P65_RS11920 or fabG or flxB or C8P65_RS00715.
- R-3-hydroxypalmitoyl-[acyl-carrier protein] -> H2O + trans-Hexadec-2-enoyl-[acyl-carrier protein] in the cytosol. 3-hydroxyacyl-[acyl-carrier-protein] dehydratase (n-C16:0) (EC 4.2.1.59), no gene assigned.
- H+ + NADH + trans-Hexadec-2-enoyl-[acyl-carrier protein] -> NAD+ + Palmitoyl-ACP (n-C16:0ACP) in the cytosol. enoyl-[acyl-carrier-protein] reductase (NADH) (n-C16:0) (EC 1.3.1.9), encoded by C8P65_RS10275.
- H+ + Malonyl-[acyl-carrier protein] + Palmitoyl-ACP (n-C16:0ACP) -> 3-Oxooctadecanoyl-[acyl-carrier protein] + acyl carrier protein + CO2 in the cytosol. 3-oxoacyl-[acyl-carrier-protein] synthase (n-C18:0) (EC 2.3.1.41), encoded by (C8P65_RS04680 or C8P65_RS10775) and (fabF or C8P65_RS01740 or C8P65_RS00705 or C8P65_RS00885).
- 3-Oxooctadecanoyl-[acyl-carrier protein] + H+ + NADPH <-> (R)-3-Hydroxyoctadecanoyl-[acyl-carrier protein] + NADP+ in the cytosol. 3-oxoacyl-[acyl-carrier-protein] reductase (n-C18:0) (EC 1.1.1.100), encoded by flxB or fabG or C8P65_RS11920 or C8P65_RS00715.
- (R)-3-Hydroxyoctadecanoyl-[acyl-carrier protein] -> H2O + trans-octadec-2-enoyl-[acyl-carrier protein] in the cytosol. 3-hydroxyacyl-[acyl-carrier-protein] dehydratase (n-C18:0) (EC 4.2.1.59), no gene assigned.
- H+ + NADH + trans-octadec-2-enoyl-[acyl-carrier protein] -> NAD+ + Octadecanoyl-ACP (n-C18:0ACP) in the cytosol. enoyl-[acyl-carrier-protein] reductase (NADH) (n-C18:0) (EC 1.3.1.9), encoded by C8P65_RS10275.

Subsystem: Fatty acid synthesis